AGORA2 Micrococcus luteus RIT324w: Inositol phosphate metabolism
Organism: Micrococcus luteus RIT324w
4 reactions and 4 genes.
Reactions are grouped by the subsystem they have in other AGORA2 strains.

reaction | equation | compartment | EC | gene rule | PMID
Myo-inositol-1-phosphate isomerase | 1D-myo-inositol 1-phosphate(2-) <=> D-Glucose 6-phosphate | cytoplasm | 5.5.1.4 | Micrococcus_luteus_RIT324w__.RAST.CDS.688 or Micrococcus_luteus_RIT324w__.RAST.CDS.765 | -
Myo-Inositol 1-Phosphatase | H2O + 1D-myo-inositol 1-phosphate(2-) => myo-inositol + phosphate | cytoplasm | 3.1.3.25 | Micrococcus_luteus_RIT324w__.RAST.CDS.2071 or Micrococcus_luteus_RIT324w__.RAST.CDS.2182 | -
Myo-Inositol 3-Phosphatase | H2O + 1D-myo-inositol 3-phosphate(2-) => myo-inositol + phosphate | cytoplasm | 3.1.3.25 | Micrococcus_luteus_RIT324w__.RAST.CDS.2071 or Micrococcus_luteus_RIT324w__.RAST.CDS.2182 | -
Myo-Inositol 4-Phosphatase | H2O + 1D-myo-inositol 4-phosphate(2-) => myo-inositol + phosphate | cytoplasm | 3.1.3.25 | Micrococcus_luteus_RIT324w__.RAST.CDS.2182 or Micrococcus_luteus_RIT324w__.RAST.CDS.2071 | -

Genes: Micrococcus_luteus_RIT324w__.RAST.CDS.688, Micrococcus_luteus_RIT324w__.RAST.CDS.765, Micrococcus_luteus_RIT324w__.RAST.CDS.2071, Micrococcus_luteus_RIT324w__.RAST.CDS.2182